Pyridoxal 5'-phosphate salvage in Hymenobacter luteus

Class: Cofactor metabolism. Proteins placed by automatic annotation (unreviewed entries).

Sub-pathway: pyridoxal 5'-phosphate from pyridoxine 5'-phosphate
Step 1 of 1: pyridoxal 5'-phosphate synthase (EC 1.4.3.5). Genes: pdxH (HNQ93_002457, A0A7W9T0Y8)
  pyridoxine 5'-phosphate + O2 = pyridoxal 5'-phosphate + H2O2 [RHEA:15149]
  pyridoxamine 5'-phosphate + O2 + H2O = pyridoxal 5'-phosphate + H2O2 + NH4(+) [RHEA:15817]
